S-adenosyl-L-methionine biosynthesis in Romboutsia weinsteinii

Class: Amino-acid biosynthesis. Proteins placed by automatic annotation (unreviewed entries).

Sub-pathway: S-adenosyl-L-methionine from L-methionine
Step 1 of 1: methionine adenosyltransferase (EC 2.5.1.6). Genes: metK (CHL78_019830, A0A371IXC1), metK (CHL78_010370, A0A371J318)
  L-methionine + ATP + H2O = S-adenosyl-L-methionine + phosphate + diphosphate [RHEA:21080]
